Two-component system - Peptacetobacter hiranonis
KEGG pathway phx02020
Organism: Peptacetobacter hiranonis (Prokaryotes > Bacteria > Clostridia > Peptacetobacter)
Genes are placed on KEGG's reference pathway by orthology. The organism may not use every step.
Class: Environmental Information Processing > Signal transduction

Two-component signal transduction systems enable bacteria to sense, respond, and adapt to changes in their environment or in their intracellular state. Each two-component system consists of a sensor protein-histidine kinase (HK) and a response regulator (RR). In the prototypical two-component pathway, the sensor HK phosphorylates its own conserved His residue in response to a signal(s) in the environment. Subsequently, the phosphoryl group of HK is transferred onto a specific Asp residue on the RR. The activated RR can then effect changes in cellular physiology, often by regulating gene expression. Two-component pathways thus often enable cells to sense and respond to stimuli by inducing changes in transcription.

Interactions and regulation (reference wiring, genes placed by orthology):
Orthophosphate is linked to resE_2 (relation type not given).
resE_2 activates phoP_1 by phosphorylation.
phoP_1 induces expression of phoA.
Potassium cation activates kdpD_1/kdpD_2.
kdpD_1/kdpD_2 activates kdpE by phosphorylation.
kdpE induces expression of kdpA, kdpB_1/kdpB_2 and kdpC.
rpoN_1 induces expression of pilE.
graS activates graR by phosphorylation.
graR induces expression of bceA_1 and bceB_2.
walK_1 activates regX3_2/phoP_2 by phosphorylation.
walK_2 activates walR_2 by phosphorylation.
walR_2 induces expression of walK_2, walR_2, yxlF_2, KGNDJEFE_01378 [nisE] and KGNDJEFE_01377 [nisG].
L-Glutamine is linked to glnK (relation type not given).
glnK activates dctD by phosphorylation.

Genes:
resE_2 (KGNDJEFE_00835): Sensor histidine kinase ResE [K07636; EC 2.7.13.3]
phoP_1 (KGNDJEFE_00834): Alkaline phosphatase synthesis transcriptional regulatory protein PhoP [K07658]
phoA (KGNDJEFE_00411): Alkaline phosphatase 4 [K01077; EC 3.1.3.1]
pstS1 (KGNDJEFE_00520): Phosphate-binding protein PstS 1 [K02040]
kdpD_1 (KGNDJEFE_01216): Sensor protein KdpD [K07646; EC 2.7.13.3]
kdpD_2 (KGNDJEFE_02118): Sensor protein KdpD [K07646; EC 2.7.13.3]
kdpE (KGNDJEFE_01215): Transcriptional regulatory protein KdpE [K07667]
kdpA (KGNDJEFE_01213): Potassium-transporting ATPase potassium-binding subunit [K01546]
kdpB_1 (KGNDJEFE_01212): Potassium-transporting ATPase ATP-binding subunit [K01547; EC 7.2.2.6]
kdpB_2 (KGNDJEFE_01217): Potassium-transporting ATPase ATP-binding subunit [K01547; EC 7.2.2.6]
kdpC (KGNDJEFE_01211): Potassium-transporting ATPase KdpC subunit [K01548]
dnaA (KGNDJEFE_00182): Chromosomal replication initiator protein DnaA [K02313]
bceA_1 (KGNDJEFE_01005): Bacitracin export ATP-binding protein BceA [K11631]
bceB_2 (KGNDJEFE_01006): Bacitracin export permease protein BceB [K11632]
graS (KGNDJEFE_00996): Sensor histidine kinase GraS [K19081; EC 2.7.13.3]
graR (KGNDJEFE_00995): Response regulator protein GraR [K19082]
phoR_1 (KGNDJEFE_00416): Alkaline phosphatase synthesis sensor protein PhoR [K14982; EC 2.7.13.3]
walK_1 (KGNDJEFE_01027): Sensor histidine kinase WalK [K18345; EC 2.7.13.3]
regX3_2 (KGNDJEFE_01026): Sensory transduction protein regX3 [K18344]
phoP_2 (KGNDJEFE_00888): Alkaline phosphatase synthesis transcriptional regulatory protein PhoP [K18349]
walK_2 (KGNDJEFE_01375): Sensor histidine kinase WalK [K20487; EC 2.7.13.3]
walR_2 (KGNDJEFE_01376): Transcriptional regulatory protein WalR [K20488]
yxlF_2 (KGNDJEFE_01379): putative ABC transporter ATP-binding protein YxlF [K20490]
KGNDJEFE_01378: hypothetical protein [K20491]
KGNDJEFE_01377: hypothetical protein [K20492]
spo0A (KGNDJEFE_00933): Stage 0 sporulation protein A [K07699]
KGNDJEFE_01794: NAD-dependent malic enzyme [K00027; EC 1.1.1.38]
natA (KGNDJEFE_01735): ABC transporter ATP-binding protein NatA [K09697; EC 7.2.2.4]
natB (KGNDJEFE_01734): ABC transporter permease protein NatB [K09696]
KGNDJEFE_00231: hypothetical protein [K07690]
glnA (KGNDJEFE_01464): Glutamine synthetase [K01915; EC 6.3.1.2]
rpoN_1 (KGNDJEFE_00615): RNA polymerase sigma-54 factor [K03092]
pilE (KGNDJEFE_00495): Fimbrial protein [K02650]
dctQ (KGNDJEFE_00432): C4-dicarboxylate TRAP transporter small permease protein DctQ [K11689]
dctM (KGNDJEFE_00433): C4-dicarboxylate TRAP transporter large permease protein DctM [K11690]
glnK (KGNDJEFE_00983): Sensor histidine kinase GlnK [K07717; EC 2.7.13.3]
dctD (KGNDJEFE_00982): C4-dicarboxylate transport transcriptional regulatory protein DctD [K07719]
yfkJ (KGNDJEFE_00992): Low molecular weight protein-tyrosine-phosphatase YfkJ [K25307; EC 3.1.3.48]
